7998 (GEMsforTrophicLevels): Starch and sucrose metabolism
Organism: Ictalurus punctatus
23 reactions and 31 genes.

reaction | equation | compartment | EC | gene rule | PMID
HMR_4122 | H2O + 2 NAD+ + UDP-glucose => 3 H+ + 2 NADH + UDP-glucuronate | cytosol | 1.1.1.22 | ENSIPUG00000003462 | 9737970, 9850599
HMR_4837 | H2O + trehalose => 2 glucose | extracellular | 3.2.1.28 | ENSIPUG00000000574 or ENSIPUG00000009139 | 5125320, 8222277, 8773341, 9427547
HMR_9727 | UDP-glucose => H+ + UDP + glycogen | cytosol | 2.4.1.11 | ENSIPUG00000004006 or ENSIPUG00000004331 or ENSIPUG00000017690 or ENSIPUG00000023059 or ENSIPUG00000024143 | -
HMR_8591 | H2O + maltotriose => glucose + maltose | cytosol | 3.2.1.20 | ENSIPUG00000005303 or ENSIPUG00000005353 or ENSIPUG00000024041 | -
HMR_8587 | H2O + maltose => 2 glucose | cytosol | 3.2.1.20 | ENSIPUG00000005303 or ENSIPUG00000005353 or ENSIPUG00000024041 | -
HMR_8592 | H2O + maltotriose => glucose + maltose | lysosome | 3.2.1.20 | ENSIPUG00000005743 | -
HMR_8589 | H2O + maltose => 2 glucose | lysosome | 3.2.1.20 | ENSIPUG00000005743 | -
HMR_8583 | 8 H2O + starch structure 1 => 8 glucose + starch structure 2 | extracellular | 3.2.1.3 | ENSIPUG00000005303 or ENSIPUG00000005353 | -
HMR_8584 | H2O + starch structure 2 => glucose + maltose | extracellular | 3.2.1.10 | ENSIPUG00000005353 | -
HMR_3989 | H2O + maltose => 2 glucose | extracellular | 3.2.1.20 | ENSIPUG00000001621 or ENSIPUG00000005303 or ENSIPUG00000005353 or ENSIPUG00000005743 or ENSIPUG00000019776 or ENSIPUG00000024041 or ENSIPUG00000024049 | 1885588, 2141837, 3128290, 6362728, 7358666
AMY2e: Alpha-Amylase, Extracellular (Glygn2 -> Glygn4) | 8 H2O + glycogenin G4G7 => 8 glucose + Glycogen, Structure 4 (Glycogenin-1,6-{2[1,4-Glc], [1,4-Glc]}) | extracellular | 3.2.1.1 | (ENSIPUG00000009475 and ENSIPUG00000023696) or ENSIPUG00000003434 or ENSIPUG00000020895 | -
O16G1e: Oligo-1, 6-Glucosidase (Glygn4 -> Glygn5), Extracellular | H2O + Glycogen, Structure 4 (Glycogenin-1,6-{2[1,4-Glc], [1,4-Glc]}) => glucose + Glycogen, Structure 5 (Glycogenin-2[1,4-Glc]) | extracellular | 3.2.1.10 | ENSIPUG00000005353 | -
TREH: Alpha, Alpha-Trehalase | H2O + trehalose => 2 glucose | cytosol | 3.2.1.28 | ENSIPUG00000000574 or ENSIPUG00000009139 | -
r0093: UDPglucose Pyrophosphohydrolase | H2O + UDP-glucose => 2 H+ + UMP + glucose-1-phosphate | extracellular | 3.6.1.45 | ENSIPUG00000004957 | 11579996, 11946484, 12429023, 12846830, 1315502, 2822037, 2848456, 3001038, 4403504, 7532398, 7860751, 8001561
HMR_5395 | glycogenin + 8 UDP-glucose => glycogenin G8 + 8 H+ + 8 UDP | cytosol | 2.4.1.186 | ENSIPUG00000000927 or ENSIPUG00000008224 or ENSIPUG00000023416 | 12133002, 4475632, 5810070
HMR_5396 | glycogenin G8 + 3 UDP-glucose => glycogenin G11 + 3 H+ + 3 UDP | cytosol | 2.4.1.11 | ENSIPUG00000000927 or ENSIPUG00000008224 or ENSIPUG00000023059 or ENSIPUG00000023416 or ENSIPUG00000024143 | 12133002, 4475632, 5810070
HMR_5397 | glycogenin G11 => glycogenin G4G7 | cytosol | 2.4.1.18 | ENSIPUG00000021373 | 12133002, 4475632, 5810070
HMR_5398 | glycogenin G4G7 + 3 Pi => 3 glucose-1-phosphate + glycogenin G4G4 | cytosol | 2.4.1.1 | ENSIPUG00000013662 or ENSIPUG00000019705 or ENSIPUG00000021648 or ENSIPUG00000022891 | 12133002, 4475632, 5810070
HMR_8585: 3-Phospho-D-Glyceroyl-Phosphate:Alpha-D-Glucose-1-Phosphate 6-Phosphotransferase | 1,3-bisphospho-D-glycerate + glucose-1-phosphate => 3-phospho-D-glycerate + glucose-1,6-bisphosphate | cytosol | 2.7.1.106 | ENSIPUG00000020284 | -
HMR_5399 | glycogenin G4G4 => glycogenin G7G1 | cytosol | 2.4.1.25 | ENSIPUG00000000477 or ENSIPUG00000019133 | 12133002, 4475632, 5810070
HMR_5400 | glycogenin G7G1 + H2O => glucose + glycogenin G7 | cytosol | 3.2.1.33 | ENSIPUG00000000477 or ENSIPUG00000019133 | 12133002, 4475632, 5810070
HMR_5401 | glycogenin G7 + 7 Pi => 7 glucose-1-phosphate + glycogenin | cytosol | 2.4.1.1 | ENSIPUG00000013662 or ENSIPUG00000019705 or ENSIPUG00000021648 or ENSIPUG00000022891 | 12133002, 4475632, 5810070
GLDBRAN: Glycogen Debranching Enzyme | glycogenin G4G4 + H2O => glucose + glycogenin G7 | cytosol | 3.2.1.33 | ENSIPUG00000000477 or ENSIPUG00000019133 | 1374391